early SSR in Chondrus crispus
Subsystem of ccrgem Chondrus 1.3, a genome-scale metabolic model of Chondrus crispus. It holds 8 reactions and 9 genes.

1. extended_RXN66-28_CYCLOARTENOL
   cycloartenol + NADPH + H+ -> NADP+ + cycloartanol  (cytosol)
   Genes: CHC_T00002789001_1

2. extended_RXN3O-218
   7-DEHYDROCHOLESTEROL -> cholesterol  (cytosol)
   Genes: CHC_T00006492-3001

3. extended_1.14.13.72-RXN_CYCLOARTENOL
   cycloartenol -> 29-NORCYCLOARTENOL  (cytosol)
   Genes: (scaffold212) or (CHC_T00010320001_1)

4. extended_CYCLOEUCALENOL-CYCLOISOMERASE-RXN
   29-NORCYCLOARTENOL -> 29-NORLANOSTEROL  (cytosol)
   Genes: CHC_T00002985001_1

5. extended_1.14.13.70-RXN
   29-NORLANOSTEROL -> 4A-METHYLCHOLEST-8(9),14,24-TRIEN-3B-OL  (cytosol)
   Genes: CHC_T00009303001_1

6. extended_RXN-4144
   4A-METHYLCHOLEST-8(9),14,24-TRIEN-3B-OL -> 4alpha_METHYLZYMOSTEROL  (cytosol)
   Genes: CHC_T00003466001_1

7. extended_1.14.13.72-RXN_4alpha_METHYLZYMOSTEROL
   4alpha_METHYLZYMOSTEROL -> zymosterol  (cytosol)
   Genes: (scaffold212) or (CHC_T00010320001)

8. extended_RXN3O-203
   zymosterol -> 5A_CHOLESTA-7,24-DIENOL  (cytosol)
   Genes: CHC_T00001257001_1

Genes: CHC_T00002789001_1, CHC_T00009303001_1, CHC_T00006492-3001, CHC_T00001257001_1, CHC_T00003466001_1, scaffold212, CHC_T00010320001_1, CHC_T00010320001, CHC_T00002985001_1